Cochlearia groenlandica (part 4 of 4)

PL4
  DDCOGR1EN2_LOCUS20364 [CAN8294534.1]
  DDCOGR1EN1_LOCUS28697 [CAN8349378.1]
  DDCOGR1EN1_LOCUS28690 (fragment) [CAN8349359.1]
  DDCOGR1EN2_LOCUS28694 [CAN8328463.1]
  DDCOGR1EN1_LOCUS28691 (fragment) [CAN8349361.1]
  DDCOGR1EN1_LOCUS24281 [CAN8337151.1]
  DDCOGR1EN1_LOCUS20387 [CAN8324104.1]
  DDCOGR1EN1_LOCUS17120 [CAN8312584.1]
  DDCOGR1EN2_LOCUS24246 [CAN8311847.1]
  DDCOGR1EN2_LOCUS426 [CAN8230684.1]
  DDCOGR1EN1_LOCUS16023 [CAN8307510.1]
  DDCOGR1EN2_LOCUS20363 [CAN8294530.1]
  DDCOGR1EN1_LOCUS20388 [CAN8324107.1]
  DDCOGR1EN2_LOCUS15981 [CAN8276523.1]
  DDCOGR1EN2_LOCUS16857 [CAN8280034.1]
  DDCOGR1EN2_LOCUS17076 [CAN8283921.1]
  DDCOGR1EN1_LOCUS16900 (fragment) [CAN8309838.1]
  DDCOGR1EN1_LOCUS503 [CAN8256157.1]
  DDCOGR1EN2_LOCUS28688 (fragment) [CAN8328439.1]
CE8
  DDCOGR1EN2_LOCUS10667 [CAN8260221.1]
  DDCOGR1EN1_LOCUS17693 [CAN8314566.1]
  DDCOGR1EN1_LOCUS18155 [CAN8316412.1]
  DDCOGR1EN2_LOCUS28374 [CAN8327180.1]
  DDCOGR1EN1_LOCUS16187 (fragment) [CAN8308121.1]
  DDCOGR1EN1_LOCUS26047 [CAN8342138.1]
  DDCOGR1EN1_LOCUS17057 [CAN8310203.1]
  DDCOGR1EN1_LOCUS7148 [CAN8273870.1]
  DDCOGR1EN1_LOCUS10161 [CAN8284106.1]
  DDCOGR1EN2_LOCUS13103 [CAN8269484.1]
  DDCOGR1EN1_LOCUS9208 [CAN8281639.1]
  DDCOGR1EN2_LOCUS17867 (fragment) [CAN8286722.1]
  DDCOGR1EN1_LOCUS8551 (fragment) [CAN8279346.1]
  DDCOGR1EN2_LOCUS21945 [CAN8301820.1]
  DDCOGR1EN2_LOCUS19170 (fragment) [CAN8289768.1]
  DDCOGR1EN1_LOCUS23291 (fragment) [CAN8334685.1]
  DDCOGR1EN2_LOCUS18434 [CAN8288066.1]
  DDCOGR1EN1_LOCUS3220 [CAN8261604.1]
  DDCOGR1EN1_LOCUS22116 [CAN8331160.1]
  DDCOGR1EN2_LOCUS19168 [CAN8289760.1]
  DDCOGR1EN1_LOCUS4145 [CAN8263454.1]
  DDCOGR1EN2_LOCUS17649 [CAN8285850.1]
  DDCOGR1EN1_LOCUS9115 [CAN8281360.1]
  DDCOGR1EN2_LOCUS9026 [CAN8256938.1]
  DDCOGR1EN1_LOCUS10331 [CAN8284616.1]
  DDCOGR1EN1_LOCUS25147 [CAN8339434.1]
  DDCOGR1EN1_LOCUS6866 [CAN8272972.1]
  DDCOGR1EN1_LOCUS23117 [CAN8334163.1]
  DDCOGR1EN2_LOCUS18350 [CAN8287898.1]
  DDCOGR1EN1_LOCUS12679 [CAN8295906.1]
  DDCOGR1EN2_LOCUS2111 [CAN8237274.1]
  DDCOGR1EN2_LOCUS13531 [CAN8269912.1]
  DDCOGR1EN2_LOCUS17237 [CAN8284404.1]
  DDCOGR1EN1_LOCUS17714 [CAN8314650.1]
  DDCOGR1EN2_LOCUS20774 [CAN8295865.1]
  DDCOGR1EN2_LOCUS23263 (fragment) [CAN8306892.1]
  DDCOGR1EN1_LOCUS22942 [CAN8333639.1]
  DDCOGR1EN2_LOCUS19688 [CAN8291840.1]
  DDCOGR1EN2_LOCUS13264 [CAN8269645.1]
  DDCOGR1EN2_LOCUS25110 [CAN8314486.1]
  DDCOGR1EN2_LOCUS17007 [CAN8280639.1]
  DDCOGR1EN2_LOCUS16145 (fragment) [CAN8277177.1]
  DDCOGR1EN1_LOCUS10548 [CAN8285356.1]
  DDCOGR1EN1_LOCUS4273 [CAN8263710.1]
  DDCOGR1EN1_LOCUS9114 [CAN8281357.1]
  DDCOGR1EN2_LOCUS6271 [CAN8252374.1]
  DDCOGR1EN1_LOCUS13627 [CAN8298575.1]
  DDCOGR1EN1_LOCUS4583 [CAN8264493.1]
  DDCOGR1EN1_LOCUS17297 [CAN8313114.1]
  DDCOGR1EN1_LOCUS19177 (fragment) [CAN8320493.1]
  DDCOGR1EN2_LOCUS13263 [CAN8269644.1]
  DDCOGR1EN1_LOCUS13355 [CAN8297559.1]
  DDCOGR1EN1_LOCUS225 [CAN8255615.1]
  DDCOGR1EN2_LOCUS13104 [CAN8269485.1]
  DDCOGR1EN1_LOCUS9116 [CAN8281363.1]
  DDCOGR1EN1_LOCUS12538 [CAN8295481.1]
  DDCOGR1EN1_LOCUS28375 [CAN8348729.1]
  DDCOGR1EN2_LOCUS23868 [CAN8308977.1]
  DDCOGR1EN2_LOCUS21105 [CAN8298903.1]
  DDCOGR1EN2_LOCUS9121 [CAN8257128.1]
  DDCOGR1EN1_LOCUS13193 [CAN8297073.1]
  DDCOGR1EN1_LOCUS14348 [CAN8301219.1]
  DDCOGR1EN1_LOCUS15640 [CAN8305980.1]
  DDCOGR1EN1_LOCUS25126 [CAN8339371.1]
  DDCOGR1EN2_LOCUS4104 [CAN8244446.1]
  DDCOGR1EN2_LOCUS26131 [CAN8318576.1]
  DDCOGR1EN2_LOCUS1326 [CAN8234198.1]
  DDCOGR1EN2_LOCUS26029 [CAN8318168.1]
  DDCOGR1EN1_LOCUS21602 [CAN8329619.1]
  DDCOGR1EN2_LOCUS4541 [CAN8245710.1]
  DDCOGR1EN2_LOCUS12967 [CAN8269348.1]
  DDCOGR1EN1_LOCUS3256 (fragment) [CAN8261676.1]
  DDCOGR1EN2_LOCUS11068 [CAN8264354.1]
  DDCOGR1EN2_LOCUS10080 [CAN8259047.1]
  DDCOGR1EN2_LOCUS10249 [CAN8259385.1]
  DDCOGR1EN2_LOCUS28373 [CAN8327176.1]
  DDCOGR1EN2_LOCUS23091 [CAN8306203.1]
  DDCOGR1EN1_LOCUS28376 [CAN8348731.1]
  DDCOGR1EN2_LOCUS3155 (fragment) [CAN8241381.1]
  DDCOGR1EN2_LOCUS4170 [CAN8244634.1]
  DDCOGR1EN2_LOCUS21578 [CAN8300716.1]
  DDCOGR1EN1_LOCUS12309 [CAN8294740.1]
  DDCOGR1EN2_LOCUS18112 [CAN8287422.1]
  DDCOGR1EN1_LOCUS16488 [CAN8309024.1]
  DDCOGR1EN1_LOCUS6330 [CAN8271405.1]
  DDCOGR1EN2_LOCUS12966 [CAN8269347.1]
  DDCOGR1EN2_LOCUS16445 [CAN8278381.1]
  DDCOGR1EN1_LOCUS16892 [CAN8309822.1]
  DDCOGR1EN1_LOCUS17279 [CAN8313060.1]
  DDCOGR1EN2_LOCUS25087 [CAN8314393.1]
  DDCOGR1EN2_LOCUS6890 [CAN8253555.1]
  DDCOGR1EN2_LOCUS3178 (fragment) [CAN8241471.1]
  DDCOGR1EN1_LOCUS10330 [CAN8284613.1]
  DDCOGR1EN2_LOCUS12581 [CAN8268631.1]
  DDCOGR1EN1_LOCUS2323 [CAN8259796.1]
  DDCOGR1EN1_LOCUS11689 [CAN8292252.1]
  DDCOGR1EN1_LOCUS13356 [CAN8297562.1]
  DDCOGR1EN2_LOCUS7052 (fragment) [CAN8253861.1]
  DDCOGR1EN2_LOCUS9708 [CAN8258303.1]
  DDCOGR1EN2_LOCUS21633 [CAN8300881.1]
  DDCOGR1EN2_LOCUS10250 [CAN8259387.1]
  DDCOGR1EN2_LOCUS12227 [CAN8267839.1]
  DDCOGR1EN1_LOCUS5522 [CAN8267311.1]
  DDCOGR1EN2_LOCUS146 [CAN8229589.1]
  DDCOGR1EN2_LOCUS8442 [CAN8255756.1]
  DDCOGR1EN2_LOCUS17671 [CAN8285938.1]
  DDCOGR1EN1_LOCUS7910 [CAN8276778.1]
  DDCOGR1EN1_LOCUS20797 [CAN8325285.1]
  DDCOGR1EN2_LOCUS14255 [CAN8270978.1]
  DDCOGR1EN2_LOCUS7089 [CAN8253933.1]
  DDCOGR1EN2_LOCUS17255 [CAN8284458.1]
  DDCOGR1EN1_LOCUS5664 [CAN8267741.1]
  DDCOGR1EN2_LOCUS10465 [CAN8259817.1]
  DDCOGR1EN1_LOCUS11284 [CAN8290626.1]
  DDCOGR1EN2_LOCUS9027 [CAN8256940.1]
  DDCOGR1EN1_LOCUS10752 [CAN8286172.1]
  DDCOGR1EN1_LOCUS2132 [CAN8259414.1]
  DDCOGR1EN2_LOCUS15598 [CAN8274989.1]
  DDCOGR1EN1_LOCUS1402 [CAN8257954.1]
  DDCOGR1EN1_LOCUS13194 [CAN8297076.1]
  DDCOGR1EN1_LOCUS13055 [CAN8296695.1]
  DDCOGR1EN1_LOCUS2189 [CAN8259528.1]
  DDCOGR1EN1_LOCUS26149 [CAN8342444.1]
  DDCOGR1EN2_LOCUS11200 [CAN8264749.1]
  DDCOGR1EN1_LOCUS6946 [CAN8273213.1]
  DDCOGR1EN1_LOCUS21129 [CAN8327989.1]
  DDCOGR1EN2_LOCUS22918 [CAN8305510.1]
  DDCOGR1EN2_LOCUS6809 [CAN8253398.1]
  DDCOGR1EN1_LOCUS4209 [CAN8263582.1]
  DDCOGR1EN1_LOCUS8529 [CAN8279258.1]
  DDCOGR1EN2_LOCUS16848 [CAN8279998.1]
  DDCOGR1EN1_LOCUS13056 [CAN8296697.1]
  DDCOGR1EN1_LOCUS17910 (fragment) [CAN8315437.1]
  DDCOGR1EN1_LOCUS19181 (fragment) [CAN8320509.1]
  DDCOGR1EN1_LOCUS21656 [CAN8329781.1]
  DDCOGR1EN1_LOCUS18382 [CAN8317323.1]
  DDCOGR1EN1_LOCUS11152 [CAN8290098.1]
  DDCOGR1EN1_LOCUS19709 [CAN8322468.1]
  DDCOGR1EN2_LOCUS3143 [CAN8241335.1]
  DDCOGR1EN2_LOCUS2243 [CAN8237785.1]
  DDCOGR1EN2_LOCUS11604 [CAN8265961.1]
  DDCOGR1EN1_LOCUS23891 [CAN8336273.1]
  DDCOGR1EN1_LOCUS10816 [CAN8286430.1]
  DDCOGR1EN2_LOCUS22094 [CAN8302267.1]
  DDCOGR1EN1_LOCUS18464 [CAN8317650.1]
  DDCOGR1EN2_LOCUS4232 [CAN8244816.1]
  DDCOGR1EN1_LOCUS3234 (fragment) [CAN8261632.1]
  DDCOGR1EN2_LOCUS2054 [CAN8237051.1]
  DDCOGR1EN2_LOCUS5471 [CAN8248052.1]
  DDCOGR1EN2_LOCUS12446 [CAN8268357.1]
CE8
  DDCOGR1EN1_LOCUS21967 [CAN8330713.1]
  DDCOGR1EN2_LOCUS10730 [CAN8260347.1]
  DDCOGR1EN1_LOCUS9791 [CAN8283243.1]
  DDCOGR1EN2_LOCUS7843 [CAN8254941.1]
  DDCOGR1EN2_LOCUS8465 (fragment) [CAN8255802.1]
CE11
  DDCOGR1EN2_LOCUS19564 (fragment) [CAN8291341.1]
CE13
  DDCOGR1EN1_LOCUS4699 [CAN8264842.1]
  DDCOGR1EN2_LOCUS11370 [CAN8265258.1]
  DDCOGR1EN1_LOCUS24218 (fragment) [CAN8337053.1]
  DDCOGR1EN1_LOCUS6983 [CAN8273324.1]
  DDCOGR1EN1_LOCUS10808 [CAN8286397.1]
  DDCOGR1EN2_LOCUS4655 [CAN8246038.1]
  DDCOGR1EN2_LOCUS6147 [CAN8252135.1]
  DDCOGR1EN1_LOCUS13748 [CAN8299061.1]
  DDCOGR1EN2_LOCUS24183 (fragment) [CAN8311658.1]
  DDCOGR1EN2_LOCUS6927 [CAN8253626.1]
  DDCOGR1EN2_LOCUS13652 [CAN8270033.1]
  DDCOGR1EN1_LOCUS6206 [CAN8271157.1]
  DDCOGR1EN1_LOCUS27625 [CAN8347602.1]
  DDCOGR1EN2_LOCUS27632 [CAN8325252.1]
  DDCOGR1EN2_LOCUS10723 [CAN8260333.1]
  DDCOGR1EN1_LOCUS25122 [CAN8339359.1]
  DDCOGR1EN1_LOCUS11454 [CAN8291311.1]
  DDCOGR1EN1_LOCUS3213 [CAN8261590.1]
  DDCOGR1EN2_LOCUS3136 [CAN8241307.1]
  DDCOGR1EN2_LOCUS25083 [CAN8314377.1]
CEnc
  DDCOGR1EN2_LOCUS12080 [CAN8267398.1]
  DDCOGR1EN1_LOCUS12162 [CAN8294149.1]
  DDCOGR1EN1_LOCUS15529 [CAN8305535.1]
  DDCOGR1EN1_LOCUS22539 [CAN8332429.1]
  DDCOGR1EN2_LOCUS22521 [CAN8303928.1]
  DDCOGR1EN1_LOCUS19451 [CAN8321590.1]
  DDCOGR1EN2_LOCUS19431 [CAN8290812.1]
  DDCOGR1EN1_LOCUS12424 [CAN8295139.1]
AA1
  DDCOGR1EN1_LOCUS22457 [CAN8332183.1]
  DDCOGR1EN1_LOCUS25779 [CAN8341334.1]
  DDCOGR1EN1_LOCUS5217 [CAN8266394.1]
  DDCOGR1EN2_LOCUS5167 [CAN8247473.1]
  DDCOGR1EN1_LOCUS25109 [CAN8339320.1]
  DDCOGR1EN2_LOCUS25739 [CAN8317006.1]
  DDCOGR1EN1_LOCUS24549 [CAN8337687.1]
  DDCOGR1EN2_LOCUS4086 [CAN8244394.1]
  DDCOGR1EN2_LOCUS22438 [CAN8303594.1]
  DDCOGR1EN2_LOCUS21734 [CAN8301185.1]
  DDCOGR1EN1_LOCUS21759 [CAN8330089.1]
  DDCOGR1EN2_LOCUS24512 [CAN8312449.1]
  DDCOGR1EN2_LOCUS25069 [CAN8314321.1]
  DDCOGR1EN1_LOCUS25363 [CAN8340082.1]
  DDCOGR1EN1_LOCUS21110 [CAN8327913.1]
  DDCOGR1EN2_LOCUS21086 [CAN8298828.1]
  DDCOGR1EN2_LOCUS25323 [CAN8315338.1]
  DDCOGR1EN2_LOCUS9252 [CAN8257390.1]
  DDCOGR1EN1_LOCUS21036 [CAN8327616.1]
  DDCOGR1EN2_LOCUS25875 [CAN8317549.1]
  DDCOGR1EN2_LOCUS21012 [CAN8298535.1]
  DDCOGR1EN1_LOCUS13737 [CAN8299017.1]
  DDCOGR1EN2_LOCUS13641 [CAN8270022.1]
AA2
  DDCOGR1EN1_LOCUS20534 [CAN8324514.1]
  DDCOGR1EN1_LOCUS166 [CAN8255497.1]
  DDCOGR1EN1_LOCUS15146 [CAN8304001.1]
  DDCOGR1EN2_LOCUS46 [CAN8229195.1]
  DDCOGR1EN2_LOCUS23030 [CAN8305958.1]
  DDCOGR1EN2_LOCUS20508 [CAN8295070.1]
  DDCOGR1EN2_LOCUS86 [CAN8229354.1]
  DDCOGR1EN2_LOCUS1320 [CAN8234172.1]
  DDCOGR1EN2_LOCUS15094 [CAN8273244.1]
  DDCOGR1EN1_LOCUS10913 [CAN8286817.1]
  DDCOGR1EN1_LOCUS126 [CAN8255417.1]
  DDCOGR1EN2_LOCUS4949 [CAN8246878.1]
  DDCOGR1EN1_LOCUS14527 [CAN8301755.1]
  DDCOGR1EN2_LOCUS14432 [CAN8271332.1]
  DDCOGR1EN1_LOCUS1398 [CAN8257946.1]
  DDCOGR1EN1_LOCUS24194 (fragment) [CAN8337029.1]
  DDCOGR1EN1_LOCUS23059 (fragment) [CAN8333989.1]
AA3
  DDCOGR1EN2_LOCUS2704 [CAN8239601.1]
  DDCOGR1EN1_LOCUS20152 [CAN8323402.1]
  DDCOGR1EN1_LOCUS2786 [CAN8260722.1]
  DDCOGR1EN2_LOCUS20130 [CAN8293602.1]
  DDCOGR1EN1_LOCUS16780 [CAN8309608.1]
  DDCOGR1EN1_LOCUS1661 [CAN8258472.1]
  DDCOGR1EN2_LOCUS4158 [CAN8244601.1]
  DDCOGR1EN2_LOCUS6790 [CAN8253363.1]
  DDCOGR1EN1_LOCUS4197 [CAN8263558.1]
  DDCOGR1EN1_LOCUS6846 [CAN8272912.1]
  DDCOGR1EN2_LOCUS20222 [CAN8293969.1]
  DDCOGR1EN2_LOCUS6791 (fragment) [CAN8253365.1]
AA5
  DDCOGR1EN2_LOCUS21566 [CAN8300680.1]
  DDCOGR1EN2_LOCUS15800 [CAN8275797.1]
  DDCOGR1EN1_LOCUS21590 (fragment) [CAN8329583.1]
  DDCOGR1EN2_LOCUS22845 [CAN8305221.1]
  DDCOGR1EN1_LOCUS3253 [CAN8261670.1]
  DDCOGR1EN2_LOCUS24571 [CAN8312625.1]
  DDCOGR1EN2_LOCUS3175 [CAN8241459.1]
  DDCOGR1EN1_LOCUS4036 [CAN8263236.1]
  DDCOGR1EN1_LOCUS22870 [CAN8333423.1]
  DDCOGR1EN2_LOCUS20111 (fragment) [CAN8293526.1]
  DDCOGR1EN1_LOCUS24609 [CAN8337821.1]
  DDCOGR1EN2_LOCUS3994 [CAN8244129.1]
  DDCOGR1EN1_LOCUS20133 (fragment) [CAN8323353.1]
  DDCOGR1EN1_LOCUS6327 [CAN8271399.1]
  DDCOGR1EN1_LOCUS15844 [CAN8306793.1]
  DDCOGR1EN2_LOCUS2820 [CAN8240059.1]
  DDCOGR1EN2_LOCUS6268 (fragment) [CAN8252368.1]
  DDCOGR1EN1_LOCUS2902 [CAN8260968.1]
AA6
  DDCOGR1EN2_LOCUS6727 [CAN8253241.1]
  DDCOGR1EN1_LOCUS107 [CAN8255379.1]
  DDCOGR1EN1_LOCUS21999 [CAN8330809.1]
  DDCOGR1EN2_LOCUS15241 [CAN8273704.1]
  DDCOGR1EN1_LOCUS28614 [CAN8349207.1]
  DDCOGR1EN2_LOCUS28613 [CAN8328138.1]
  DDCOGR1EN2_LOCUS21976 [CAN8301913.1]
  DDCOGR1EN2_LOCUS27 [CAN8229119.1]
  DDCOGR1EN1_LOCUS15290 [CAN8304577.1]
  DDCOGR1EN1_LOCUS6782 [CAN8272719.1]
AAnc
  DDCOGR1EN1_LOCUS15351 [CAN8304821.1]
  DDCOGR1EN2_LOCUS13009 [CAN8269390.1]
  DDCOGR1EN2_LOCUS2846 [CAN8240158.1]
  DDCOGR1EN1_LOCUS26694 [CAN8344081.1]
  DDCOGR1EN1_LOCUS27750 [CAN8347816.1]
  DDCOGR1EN1_LOCUS6397 [CAN8271568.1]
  DDCOGR1EN2_LOCUS23681 [CAN8308416.1]
  DDCOGR1EN1_LOCUS2927 [CAN8261018.1]
  DDCOGR1EN1_LOCUS24636 [CAN8337902.1]
  DDCOGR1EN2_LOCUS11512 [CAN8265684.1]
  DDCOGR1EN2_LOCUS2828 [CAN8240090.1]
  DDCOGR1EN2_LOCUS1397 [CAN8234481.1]
  DDCOGR1EN1_LOCUS21667 [CAN8329814.1]
  DDCOGR1EN1_LOCUS680 [CAN8256511.1]
  DDCOGR1EN1_LOCUS13097 [CAN8296785.1]
  DDCOGR1EN2_LOCUS16052 [CAN8276807.1]
  DDCOGR1EN1_LOCUS2843 [CAN8260850.1]
  DDCOGR1EN1_LOCUS16094 [CAN8307795.1]
  DDCOGR1EN2_LOCUS5747 [CAN8251372.1]
  DDCOGR1EN2_LOCUS600 [CAN8231359.1]
  DDCOGR1EN1_LOCUS5807 [CAN8270359.1]
  DDCOGR1EN1_LOCUS11595 [CAN8291876.1]
  DDCOGR1EN2_LOCUS27630 [CAN8325246.1]
  DDCOGR1EN2_LOCUS13008 [CAN8269389.1]
  DDCOGR1EN2_LOCUS6339 [CAN8252502.1]
  DDCOGR1EN2_LOCUS21644 [CAN8300914.1]
  DDCOGR1EN2_LOCUS15965 [CAN8276458.1]
  DDCOGR1EN2_LOCUS10308 [CAN8259503.1]
  DDCOGR1EN1_LOCUS13856 [CAN8299491.1]
  DDCOGR1EN1_LOCUS10388 [CAN8284788.1]
  DDCOGR1EN2_LOCUS10990 [CAN8264119.1]
  DDCOGR1EN2_LOCUS2761 [CAN8239826.1]
  DDCOGR1EN1_LOCUS11072 [CAN8289778.1]
  DDCOGR1EN2_LOCUS26701 [CAN8320858.1]
  DDCOGR1EN1_LOCUS10389 [CAN8284791.1]
  DDCOGR1EN2_LOCUS13761 [CAN8270142.1]
  DDCOGR1EN2_LOCUS27756 [CAN8325562.1]
  DDCOGR1EN2_LOCUS24597 [CAN8312703.1]
  DDCOGR1EN1_LOCUS13855 [CAN8299487.1]
  DDCOGR1EN1_LOCUS20246 [CAN8323684.1]
  DDCOGR1EN1_LOCUS22691 [CAN8332887.1]
  DDCOGR1EN2_LOCUS15312 [CAN8273947.1]
  DDCOGR1EN2_LOCUS16736 [CAN8279546.1]
  DDCOGR1EN2_LOCUS10307 [CAN8259501.1]
  DDCOGR1EN2_LOCUS4171 [CAN8244637.1]
  DDCOGR1EN2_LOCUS9743 [CAN8258373.1]
  DDCOGR1EN1_LOCUS16008 [CAN8307450.1]
  DDCOGR1EN1_LOCUS6867 [CAN8272975.1]
  DDCOGR1EN1_LOCUS1474 [CAN8258098.1]
  DDCOGR1EN1_LOCUS13098 [CAN8296788.1]
  DDCOGR1EN1_LOCUS9827 [CAN8283315.1]
CBM18
  DDCOGR1EN2_LOCUS13298 [CAN8269679.1]
  DDCOGR1EN1_LOCUS13391 [CAN8297667.1]
CBM18+GH19
  DDCOGR1EN1_LOCUS16714 [CAN8309476.1]
  DDCOGR1EN2_LOCUS26050 [CAN8318252.1]
  DDCOGR1EN1_LOCUS17882 [CAN8315324.1]
  DDCOGR1EN2_LOCUS25587 [CAN8316398.1]
  DDCOGR1EN1_LOCUS17881 [CAN8315320.1]
  DDCOGR1EN2_LOCUS903 [CAN8232540.1]
  DDCOGR1EN2_LOCUS10363 [CAN8259613.1]
  DDCOGR1EN2_LOCUS17294 [CAN8284575.1]
  DDCOGR1EN2_LOCUS17841 [CAN8286619.1]
  DDCOGR1EN1_LOCUS26069 [CAN8342204.1]
  DDCOGR1EN1_LOCUS10446 [CAN8284962.1]
  DDCOGR1EN1_LOCUS986 [CAN8257123.1]
  DDCOGR1EN1_LOCUS17884 [CAN8315332.1]
  DDCOGR1EN1_LOCUS17336 [CAN8313231.1]
  DDCOGR1EN1_LOCUS25627 [CAN8340878.1]
  DDCOGR1EN2_LOCUS17839 [CAN8286611.1]
  DDCOGR1EN2_LOCUS16669 [CAN8279279.1]
  DDCOGR1EN1_LOCUS26068 [CAN8342201.1]
  DDCOGR1EN2_LOCUS26049 [CAN8318248.1]
CBM18+GH19+GH152
  DDCOGR1EN2_LOCUS17842 (fragment) [CAN8286623.1]
  DDCOGR1EN1_LOCUS17885 (fragment) [CAN8315336.1]
CBM20
  DDCOGR1EN2_LOCUS2190 [CAN8237580.1]
  DDCOGR1EN2_LOCUS8486 [CAN8255844.1]
  DDCOGR1EN1_LOCUS2269 [CAN8259688.1]
  DDCOGR1EN1_LOCUS8573 [CAN8279433.1]
  DDCOGR1EN1_LOCUS11446 (fragment) [CAN8291278.1]
CBM20+CBM20+GH77
  DDCOGR1EN1_LOCUS17999 [CAN8315792.1]
  DDCOGR1EN2_LOCUS17958 [CAN8287054.1]
CBM22+CBM22+CBM22
  DDCOGR1EN1_LOCUS4292 [CAN8263748.1]
  DDCOGR1EN2_LOCUS4251 [CAN8244868.1]
CBM43
  DDCOGR1EN1_LOCUS22619 [CAN8332670.1]
  DDCOGR1EN2_LOCUS14129 [CAN8270726.1]
  DDCOGR1EN1_LOCUS14224 [CAN8300849.1]
  DDCOGR1EN2_LOCUS20155 [CAN8293702.1]
  DDCOGR1EN1_LOCUS999 [CAN8257149.1]
  DDCOGR1EN2_LOCUS24382 [CAN8312172.1]
  DDCOGR1EN1_LOCUS24416 [CAN8337421.1]
  DDCOGR1EN1_LOCUS16237 [CAN8308271.1]
  DDCOGR1EN1_LOCUS12618 [CAN8295723.1]
  DDCOGR1EN1_LOCUS26071 [CAN8342210.1]
  DDCOGR1EN1_LOCUS4760 [CAN8265025.1]
  DDCOGR1EN1_LOCUS20458 [CAN8324317.1]
  DDCOGR1EN2_LOCUS11827 [CAN8266630.1]
  DDCOGR1EN2_LOCUS20392 [CAN8294646.1]
  DDCOGR1EN1_LOCUS24921 [CAN8338756.1]
  DDCOGR1EN2_LOCUS4712 [CAN8246201.1]
  DDCOGR1EN2_LOCUS916 [CAN8232592.1]
  DDCOGR1EN1_LOCUS2643 [CAN8260436.1]
  DDCOGR1EN2_LOCUS17838 [CAN8286607.1]
  DDCOGR1EN1_LOCUS16262 [CAN8308346.1]
  DDCOGR1EN2_LOCUS2561 [CAN8239034.1]
  DDCOGR1EN1_LOCUS20177 [CAN8323477.1]
  DDCOGR1EN2_LOCUS16194 [CAN8277376.1]
  DDCOGR1EN2_LOCUS16219 [CAN8277475.1]
  DDCOGR1EN1_LOCUS11911 [CAN8293144.1]
  DDCOGR1EN1_LOCUS27047 [CAN8346428.1]
  DDCOGR1EN1_LOCUS9096 [CAN8281303.1]
  DDCOGR1EN2_LOCUS17547 [CAN8285443.1]
  DDCOGR1EN2_LOCUS9008 [CAN8256902.1]
  DDCOGR1EN2_LOCUS1786 [CAN8235999.1]
  DDCOGR1EN1_LOCUS14204 [CAN8300789.1]
  DDCOGR1EN2_LOCUS5974 [CAN8251803.1]
  DDCOGR1EN2_LOCUS20432 [CAN8294805.1]
  DDCOGR1EN2_LOCUS22597 [CAN8304233.1]
  DDCOGR1EN2_LOCUS27050 [CAN8323560.1]
  DDCOGR1EN2_LOCUS27302 [CAN8324312.1]
  DDCOGR1EN2_LOCUS2053 [CAN8237047.1]
  DDCOGR1EN1_LOCUS20416 [CAN8324191.1]
  DDCOGR1EN1_LOCUS13995 [CAN8300048.1]
  DDCOGR1EN1_LOCUS27297 [CAN8346954.1]
  DDCOGR1EN2_LOCUS12269 [CAN8267966.1]
  DDCOGR1EN2_LOCUS12522 [CAN8268511.1]
  DDCOGR1EN1_LOCUS13996 [CAN8300052.1]
  DDCOGR1EN2_LOCUS16220 [CAN8277479.1]
  DDCOGR1EN1_LOCUS22764 [CAN8333105.1]
  DDCOGR1EN2_LOCUS14109 [CAN8270686.1]
  DDCOGR1EN1_LOCUS6151 [CAN8271047.1]
  DDCOGR1EN1_LOCUS17880 [CAN8315316.1]
  DDCOGR1EN2_LOCUS7280 [CAN8254301.1]
  DDCOGR1EN2_LOCUS20405 [CAN8294698.1]
  DDCOGR1EN1_LOCUS25354 [CAN8340055.1]
  DDCOGR1EN1_LOCUS17590 [CAN8314154.1]
  DDCOGR1EN1_LOCUS20429 [CAN8324230.1]
  DDCOGR1EN2_LOCUS26051 [CAN8318256.1]
  DDCOGR1EN2_LOCUS13899 [CAN8270280.1]
  DDCOGR1EN2_LOCUS22065 [CAN8302180.1]
  DDCOGR1EN1_LOCUS5256 [CAN8266511.1]
  DDCOGR1EN1_LOCUS7337 [CAN8274494.1]
  DDCOGR1EN2_LOCUS24885 [CAN8313586.1]
  DDCOGR1EN1_LOCUS6031 [CAN8270807.1]
  DDCOGR1EN2_LOCUS20433 [CAN8294809.1]
  DDCOGR1EN2_LOCUS6092 [CAN8252030.1]
  DDCOGR1EN1_LOCUS16263 [CAN8308349.1]
  DDCOGR1EN2_LOCUS22740 [CAN8304804.1]
  DDCOGR1EN2_LOCUS25314 [CAN8315302.1]
  DDCOGR1EN1_LOCUS2131 [CAN8259412.1]
  DDCOGR1EN2_LOCUS5206 [CAN8247548.1]
  DDCOGR1EN1_LOCUS22086 [CAN8331069.1]
  DDCOGR1EN1_LOCUS1863 [CAN8258876.1]
  DDCOGR1EN1_LOCUS12355 [CAN8294922.1]
CBM45+CBM45
  DDCOGR1EN2_LOCUS425 [CAN8230680.1]
  DDCOGR1EN1_LOCUS27858 [CAN8347924.1]
  DDCOGR1EN1_LOCUS27859 [CAN8347925.1]
  DDCOGR1EN1_LOCUS502 [CAN8256155.1]
  DDCOGR1EN2_LOCUS27861 [CAN8325772.1]
  DDCOGR1EN2_LOCUS20319 [CAN8294354.1]
  DDCOGR1EN1_LOCUS22969 [CAN8333720.1]
  DDCOGR1EN2_LOCUS27862 [CAN8325774.1]
  DDCOGR1EN1_LOCUS20341 [CAN8323965.1]
  DDCOGR1EN2_LOCUS22940 [CAN8305598.1]
CBM45+CBM45+GH13
  DDCOGR1EN1_LOCUS1834 [CAN8258818.1]
  DDCOGR1EN2_LOCUS1757 [CAN8235883.1]
CBM48
  DDCOGR1EN2_LOCUS24194 [CAN8311691.1]
  DDCOGR1EN1_LOCUS21671 [CAN8329826.1]
  DDCOGR1EN1_LOCUS6400 [CAN8271577.1]
  DDCOGR1EN2_LOCUS21648 [CAN8300927.1]
  DDCOGR1EN2_LOCUS15586 [CAN8274942.1]
  DDCOGR1EN2_LOCUS20450 [CAN8294877.1]
  DDCOGR1EN1_LOCUS15626 [CAN8305924.1]
  DDCOGR1EN1_LOCUS7661 [CAN8275784.1]
  DDCOGR1EN1_LOCUS20475 [CAN8324368.1]
  DDCOGR1EN1_LOCUS9276 [CAN8281843.1]
  DDCOGR1EN1_LOCUS24229 [CAN8337064.1]
  DDCOGR1EN1_LOCUS23022 [CAN8333878.1]
  DDCOGR1EN1_LOCUS19312 [CAN8321034.1]
  DDCOGR1EN1_LOCUS24783 [CAN8338343.1]
  DDCOGR1EN2_LOCUS6342 [CAN8252508.1]
  DDCOGR1EN2_LOCUS9190 [CAN8257266.1]
  DDCOGR1EN2_LOCUS19293 [CAN8290258.1]
  DDCOGR1EN1_LOCUS15099 [CAN8303815.1]
  DDCOGR1EN2_LOCUS15046 [CAN8273100.1]
  DDCOGR1EN2_LOCUS7595 [CAN8254693.1]
  DDCOGR1EN2_LOCUS22993 [CAN8305810.1]
  DDCOGR1EN2_LOCUS24746 [CAN8313149.1]
CBM48+GH13
  DDCOGR1EN2_LOCUS25842 [CAN8317417.1]
  DDCOGR1EN1_LOCUS23592 [CAN8335591.1]
  DDCOGR1EN1_LOCUS25883 [CAN8341646.1]
  DDCOGR1EN2_LOCUS2138 [CAN8237375.1]
  DDCOGR1EN1_LOCUS2216 [CAN8259582.1]
  DDCOGR1EN1_LOCUS9235 [CAN8281720.1]
  DDCOGR1EN2_LOCUS25649 [CAN8316646.1]
  DDCOGR1EN1_LOCUS25688 [CAN8341061.1]
  DDCOGR1EN2_LOCUS9148 [CAN8257182.1]
  DDCOGR1EN2_LOCUS20752 [CAN8295799.1]
  DDCOGR1EN2_LOCUS23563 [CAN8308062.1]
  DDCOGR1EN1_LOCUS20775 [CAN8325220.1]
CBM50
  DDCOGR1EN1_LOCUS25522 (fragment) [CAN8340561.1]
  DDCOGR1EN2_LOCUS25482 (fragment) [CAN8315975.1]
  DDCOGR1EN2_LOCUS10947 (fragment) [CAN8260791.1]
  DDCOGR1EN1_LOCUS11035 (fragment) [CAN8287217.1]
CBM50+CBM50
  DDCOGR1EN2_LOCUS14413 [CAN8271294.1]
  DDCOGR1EN1_LOCUS14508 [CAN8301698.1]
  DDCOGR1EN2_LOCUS25208 [CAN8314880.1]
  DDCOGR1EN1_LOCUS25244 [CAN8339725.1]
CBM53+CBM53+CBM53+GT5
  DDCOGR1EN2_LOCUS20271 [CAN8294164.1]
  DDCOGR1EN1_LOCUS20293 [CAN8323821.1]
CBM95+GT92
  DDCOGR1EN1_LOCUS4736 [CAN8264953.1]
  DDCOGR1EN1_LOCUS25521 [CAN8340558.1]
  DDCOGR1EN2_LOCUS25481 [CAN8315971.1]
  DDCOGR1EN2_LOCUS4689 [CAN8246136.1]
CBMnc
  DDCOGR1EN1_LOCUS19507 [CAN8321814.1]
  DDCOGR1EN1_LOCUS19447 [CAN8321574.1]
  DDCOGR1EN2_LOCUS15999 [CAN8276595.1]
  DDCOGR1EN1_LOCUS10310 [CAN8284553.1]
  DDCOGR1EN2_LOCUS17075 [CAN8283918.1]
  DDCOGR1EN2_LOCUS11432 [CAN8265444.1]
  DDCOGR1EN1_LOCUS16040 [CAN8307578.1]
  DDCOGR1EN2_LOCUS7885 [CAN8254983.1]
  DDCOGR1EN1_LOCUS26896 [CAN8344687.1]
  DDCOGR1EN1_LOCUS8469 [CAN8279017.1]
  DDCOGR1EN1_LOCUS13585 [CAN8298406.1]
  DDCOGR1EN1_LOCUS19400 [CAN8321387.1]
  DDCOGR1EN1_LOCUS7951 [CAN8276942.1]
  DDCOGR1EN2_LOCUS8380 [CAN8255632.1]
  DDCOGR1EN1_LOCUS9716 [CAN8283093.1]
  DDCOGR1EN1_LOCUS18486 [CAN8317738.1]
  DDCOGR1EN1_LOCUS13894 [CAN8299644.1]
  DDCOGR1EN2_LOCUS10229 [CAN8259345.1]
  DDCOGR1EN2_LOCUS19427 [CAN8290796.1]
  DDCOGR1EN2_LOCUS13489 [CAN8269870.1]
  DDCOGR1EN1_LOCUS12550 [CAN8295518.1]
  DDCOGR1EN2_LOCUS22519 [CAN8303920.1]
  DDCOGR1EN2_LOCUS12457 [CAN8268379.1]
  DDCOGR1EN2_LOCUS26985 [CAN8321999.1]
  DDCOGR1EN2_LOCUS9633 [CAN8258153.1]
  DDCOGR1EN1_LOCUS23512 [CAN8335352.1]
  DDCOGR1EN1_LOCUS2753 [CAN8260656.1]
  DDCOGR1EN1_LOCUS11516 [CAN8291559.1]
  DDCOGR1EN2_LOCUS19487 [CAN8291033.1]
  DDCOGR1EN1_LOCUS24181 [CAN8337016.1]
  DDCOGR1EN2_LOCUS13798 [CAN8270179.1]
  DDCOGR1EN1_LOCUS17119 [CAN8312581.1]
  DDCOGR1EN2_LOCUS26899 [CAN8321657.1]
  DDCOGR1EN2_LOCUS18456 [CAN8288110.1]
  DDCOGR1EN2_LOCUS24147 [CAN8311550.1]
  DDCOGR1EN1_LOCUS22537 [CAN8332423.1]
  DDCOGR1EN1_LOCUS26978 [CAN8344934.1]
  DDCOGR1EN2_LOCUS23483 [CAN8307772.1]
  DDCOGR1EN2_LOCUS19380 [CAN8290608.1]
  DDCOGR1EN2_LOCUS2670 [CAN8239468.1]
CBMnc+CBMnc
  DDCOGR1EN1_LOCUS21784 [CAN8330164.1]
  DDCOGR1EN2_LOCUS1028 [CAN8233028.1]
  DDCOGR1EN1_LOCUS1107 [CAN8257365.1]
  DDCOGR1EN2_LOCUS24784 [CAN8313263.1]
  DDCOGR1EN2_LOCUS21759 [CAN8301261.1]
CBMnc+CBMnc+CBMnc+CBMnc+GH10
  DDCOGR1EN1_LOCUS22990 [CAN8333782.1]
  DDCOGR1EN2_LOCUS22961 [CAN8305682.1]
CBMnc+CBMnc+CBMnc+GH10
  DDCOGR1EN1_LOCUS3188 [CAN8261540.1]
  DDCOGR1EN2_LOCUS3109 [CAN8241200.1]
CBMnc+CBMnc+GH10
  DDCOGR1EN2_LOCUS23541 [CAN8307996.1]
  DDCOGR1EN1_LOCUS23568 [CAN8335519.1]
CBMnc+GH10
  DDCOGR1EN2_LOCUS131 [CAN8229529.1]
  DDCOGR1EN1_LOCUS210 [CAN8255585.1]
  DDCOGR1EN2_LOCUS12427 (fragment) [CAN8268318.1]
  DDCOGR1EN2_LOCUS28413 [CAN8327338.1]
  DDCOGR1EN1_LOCUS12518 (fragment) [CAN8295421.1]
  DDCOGR1EN1_LOCUS28417 [CAN8348813.1]